# Riboflavin metabolism - Nanorana parkeri (Xizang Plateau frog)
KEGG pathway npr00740
Organism: Nanorana parkeri (Xizang Plateau frog) (Eukaryotes > Animals > Amphibians > Anura)
The steps and any description are KEGG's general ones. This genome's genes are matched to them by orthology.
Class: Metabolism > Metabolism of cofactors and vitamins

## Reactions
- Riboflavin => FMN. ATP + Riboflavin <=> ADP + FMN (R00549, EC 2.7.1.26). Catalysed by riboflavin kinase: RFK (108788495).
- FMN => FAD. ATP + FMN <=> Diphosphate + FAD (R00161, EC 2.7.7.2). Catalysed by FAD synthetase: FLAD1 (108795212).
- FMN => Riboflavin. FMN + H2O <=> Riboflavin + Orthophosphate (R00548, EC 3.1.3.2). Catalysed by tartrate-resistant acid phosphatase type 5: ACP5 (108802672); low molecular weight phosphotyrosine protein phosphatase: ACP1 (108792356); lysosomal acid phosphatase: ACP2 (108791602).
- Riboflavin => Reduced riboflavin. Reduced riboflavin + NADP+ <=> Riboflavin + NADPH + H+ (R05707, EC 1.5.1.30). Catalysed by biliverdin reductase / flavin reductase: BLVRB (108791950).
- FAD => FMN. FAD + H2O <=> AMP + FMN (R00160, EC 3.6.1.9). Catalysed by ectonucleotide pyrophosphatase/phosphodiesterase family member 1/3: ENPP1 (108796226), ENPP3 (108796231).
- FAD => FADH2. FAD + NADPH + H+ <=> FADH2 + NADP+ (R09520, EC 1.5.1.30). Catalysed by biliverdin reductase / flavin reductase: BLVRB.
